Glutathione metabolism in Bradyrhizobium ivorense

Class: Sulfur metabolism. Proteins placed by automatic annotation (unreviewed entries).

Member: glutathione gamma-glutamate hydrolase (EC 3.4.19.13); gamma-glutamyltransferase (EC 2.3.2.2). Genes: ggt_1 (CI1B_06350, A0A508SUW3)
  glutathione + H2O = L-cysteinylglycine + L-glutamate [RHEA:28807]
  an N-terminal (5-L-glutamyl)-[peptide] + an alpha-amino acid = 5-L-glutamyl amino acid + an N-terminal L-alpha-aminoacyl-[peptide] [RHEA:23904]
  an S-substituted glutathione + H2O = an S-substituted L-cysteinylglycine + L-glutamate [RHEA:59468]
Member: glutathione gamma-glutamate hydrolase (EC 3.4.19.13); gamma-glutamyltransferase (EC 2.3.2.2). Genes: ggt_2 (CI1B_42230, A0A508TG07)
  glutathione + H2O = L-cysteinylglycine + L-glutamate [RHEA:28807]
  an S-substituted glutathione + H2O = an S-substituted L-cysteinylglycine + L-glutamate [RHEA:59468]
  an N-terminal (5-L-glutamyl)-[peptide] + an alpha-amino acid = 5-L-glutamyl amino acid + an N-terminal L-alpha-aminoacyl-[peptide] [RHEA:23904]
Member: glutathione gamma-glutamate hydrolase (EC 3.4.19.13); gamma-glutamyltransferase (EC 2.3.2.2). Genes: ywrD_3 (CI1B_80650, A0A508TZ74)
  an S-substituted glutathione + H2O = an S-substituted L-cysteinylglycine + L-glutamate [RHEA:59468]
  an N-terminal (5-L-glutamyl)-[peptide] + an alpha-amino acid = 5-L-glutamyl amino acid + an N-terminal L-alpha-aminoacyl-[peptide] [RHEA:23904]
  glutathione + H2O = L-cysteinylglycine + L-glutamate [RHEA:28807]
Member: glutathione gamma-glutamate hydrolase (EC 3.4.19.13); gamma-glutamyltransferase (EC 2.3.2.2). Genes: acyI_1 (CI1B_01480, A0A508SR97)
  an S-substituted glutathione + H2O = an S-substituted L-cysteinylglycine + L-glutamate [RHEA:59468]
  glutathione + H2O = L-cysteinylglycine + L-glutamate [RHEA:28807]
  an N-terminal (5-L-glutamyl)-[peptide] + an alpha-amino acid = 5-L-glutamyl amino acid + an N-terminal L-alpha-aminoacyl-[peptide] [RHEA:23904]
